Bacillus sp. PAMC28571

Carbohydrate-active enzymes of this genome, by CAZy family (locus or protein name [GenBank protein]).
Taxonomy ID: 2762327
Lineage: cellular organisms; Bacteria; Bacillati; Bacillota; Bacilli; Caryophanales; Bacillaceae; Bacillus; unclassified Bacillus (in: firmicutes)
Glycoside Hydrolases (GH) in 37 proteins; GlycosylTransferases (GT) in 36 proteins; Polysaccharide Lyases (PL) in 2 proteins; Carbohydrate Esterases (CE) in 11 proteins; Carbohydrate-Binding Modules (CBM) in 14 proteins

GH1 (7): H7F25_07750 [QNH49361.1]; H7F25_17165 [QNH49816.1]; H7F25_18920 [QNH47855.1]; H7F25_16635 [QNH47455.1]; H7F25_16760 [QNH47479.1]; H7F25_09650 [QNH46158.1]; H7F25_17075 [QNH47541.1]
GH3 (1): H7F25_18615 [QNH47799.1]
GH4 (4): H7F25_01880 [QNH48255.1]; H7F25_01910 [QNH48261.1]; H7F25_07795 [QNH49370.1]; H7F25_16465 [QNH47421.1]
GH5 (1): H7F25_06905 [QNH49199.1]
GH9+CBM3 (1): H7F25_06890 [QNH49196.1]
GH10 (1): H7F25_06900 [QNH49198.1]
GH11 (1): H7F25_08190 [QNH49443.1]
GH13 (1): H7F25_02220 (TreC) [QNH48323.1]
GH16 (1): H7F25_01045 [QNH48103.1]
GH23 (2): H7F25_08280 [QNH49460.1]; H7F25_04050 [QNH48653.1]
GH28 (1): H7F25_14065 [QNH46958.1]
GH30 (1): H7F25_07780 [QNH49367.1]
GH32 (1): H7F25_16240 [QNH47380.1]
GH33 (1): H7F25_14025 [QNH46950.1]
GH38 (1): H7F25_18950 (MngB) [QNH47861.1]
GH42 (1): H7F25_16995 [QNH47525.1]
GH43+CBM6 (1): H7F25_07785 [QNH49368.1]
GH43+CBM91 (1): H7F25_08210 [QNH49447.1]
GH48 (1): H7F25_06895 [QNH49197.1]
GH51 (1): H7F25_11620 [QNH46518.1]
GH53 (1): H7F25_16990 [QNH47524.1]
GH73 (2): H7F25_04595 [QNH48759.1]; H7F25_15225 [QNH47183.1]
GH105 (1): H7F25_12380 [QNH46665.1]
GH126 (1): H7F25_00685 [QNH48041.1]
GH171 (1): H7F25_18610 [QNH47798.1]
GT1 (1): H7F25_14620 [QNH47065.1]
GT2 (14): H7F25_01965 [QNH48272.1]; H7F25_02020 [QNH48283.1]; H7F25_08530 [QNH49509.1]; H7F25_02540 [QNH48384.1]; H7F25_15310 [QNH47200.1]; H7F25_16160 [QNH47364.1]; H7F25_00700 [QNH48044.1]; H7F25_14895 [QNH47118.1]; H7F25_15980 [QNH47329.1]; H7F25_14520 [QNH47046.1]; H7F25_16205 [QNH47373.1]; H7F25_14535 [QNH47049.1]; H7F25_12540 [QNH46695.1]; H7F25_15105 [QNH47160.1]
GT4 (5): H7F25_08950 (BshA) [QNH49587.1]; H7F25_15130 [QNH47165.1]; H7F25_14540 [QNH47050.1]; H7F25_15100 [QNH47159.1]; H7F25_14530 [QNH47048.1]
GT26 (1): H7F25_15215 [QNH47182.1]
GT28 (2): H7F25_06175 (MurG) [QNH49058.1]; H7F25_08695 [QNH49539.1]
GT51 (4): H7F25_03390 [QNH48527.1]; H7F25_08885 [QNH49574.1]; H7F25_15930 [QNH47319.1]; H7F25_13285 [QNH46812.1]
GT119 (5): H7F25_16275 [QNH47387.1]; H7F25_06170 (SpovE) [QNH49057.1]; H7F25_12845 (FtsW) [QNH46730.1]; H7F25_05980 (FtsW) [QNH49023.1]; H7F25_12840 (RodA) [QNH46729.1]
GT122 (1): H7F25_14525 [QNH47047.1]
GTnc (3): H7F25_01960 [QNH48271.1]; H7F25_01970 [QNH48273.1]; H7F25_16130 [QNH47358.1]
PL1 (1): H7F25_16520 [QNH47432.1]
PL9 (1): H7F25_16450 [QNH47418.1]
CE4 (6): H7F25_06965 [QNH49211.1]; H7F25_02315 (PdaA) [QNH48341.1]; H7F25_14585 [QNH47059.1]; H7F25_18570 (PdaB) [QNH47795.1]; H7F25_10585 [QNH46333.1]; H7F25_10650 [QNH46343.1]
CE7 (1): H7F25_00175 [QNH47946.1]
CE8 (1): H7F25_08095 [QNH49426.1]
CE9 (1): H7F25_14800 (NagA) [QNH47099.1]
CE12 (1): H7F25_02435 [QNH48363.1]
CE14 (1): H7F25_08955 (Bshb1) [QNH49588.1]
CBM50 (7): H7F25_09230 [QNH49642.1]; H7F25_09265 [QNH49648.1]; H7F25_04895 [QNH48818.1]; H7F25_05595 [QNH48951.1]; H7F25_11210 (SafA) [QNH46444.1]; H7F25_12980 [QNH46755.1]; H7F25_11345 [QNH46469.1]
CBM50+CBM50 (2): H7F25_08310 [QNH49466.1]; H7F25_03090 [QNH48471.1]
CBM50+CBM50+CBM50+CBM50 (1): H7F25_08395 [QNH49482.1]
CBM50+CBM50+GH18 (1): H7F25_17735 [QNH47655.1]